Degradation of flavonoids - Kribbella soli
KEGG pathway ksl00946
Organism: Kribbella soli (Prokaryotes > Bacteria > Actinomycetota > Kribbella)
Derived from the reference map by orthology, which does not show that the pathway is active here.
Class: Metabolism > Biosynthesis of other secondary metabolites

## Reactions
- Daidzin => Daidzein. Daidzin + H2O <=> Daidzein + beta-D-Glucose (R13051, EC 3.2.1.21). Catalysed by beta-glucosidase: OG809_36570; beta-glucosidase: OG809_30155.
- Genistin => Genistein. Genistin + H2O <=> Genistein + beta-D-Glucose (R13052, EC 3.2.1.21). Catalysed by beta-glucosidase: OG809_36570; beta-glucosidase: OG809_30155.
- Isoquercitrin => Quercetin. Isoquercitrin + H2O <=> Quercetin + beta-D-Glucose (R13065, EC 3.2.1.21). Catalysed by beta-glucosidase: OG809_36570; beta-glucosidase: OG809_30155.
- Naringenin 7-O-beta-D-glucoside => Naringenin. Naringenin 7-O-beta-D-glucoside + H2O <=> Naringenin + beta-D-Glucose (R13081, EC 3.2.1.21). Catalysed by beta-glucosidase: OG809_36570; beta-glucosidase: OG809_30155.
